Dimethylallyl diphosphate biosynthesis in Pseudoselenomonas caprae

Class: Isoprenoid biosynthesis. Proteins placed by automatic annotation (unreviewed entries).

Sub-pathway: dimethylallyl diphosphate from (2E)-4-hydroxy-3-methylbutenyl diphosphate
Step 1 of 1: 4-hydroxy-3-methylbut-2-enyl diphosphate reductase (EC 1.17.7.4). Genes: ispH (FZ041_07015, A0A5D6WP04)
  dimethylallyl diphosphate + 2 oxidized [2Fe-2S]-[ferredoxin] + H2O = (2E)-4-hydroxy-3-methylbut-2-enyl diphosphate + 2 reduced [2Fe-2S]-[ferredoxin] + 2 H(+) [RHEA:24825]
  isopentenyl diphosphate + 2 oxidized [2Fe-2S]-[ferredoxin] + H2O = (2E)-4-hydroxy-3-methylbut-2-enyl diphosphate + 2 reduced [2Fe-2S]-[ferredoxin] + 2 H(+) [RHEA:24488]
